Organism: Aestuariibaculum lutulentum L182, genome GCF_032926325.1 (Bacteroidota); 2 of 27 orthologous groups of one pathway present.

- PilF, Type IV pilus assembly pilotin PilF, contains TPR repeats (COG3063): R1X58_RS09000 (WP_240573513.1, 659 aa), R1X58_RS09955 (WP_240574835.1, 745 aa), R1X58_RS11115 (WP_240572814.1, 574 aa)
- PilJ, PilJ domain of type IV pilus chemoreceptor PilJ (COG6004): R1X58_RS15400 (WP_240573258.1, 605 aa)
Not found in this genome: EpsS (COG6003), FimT (COG4970), GspC (COG3031), GspD (COG1450), GspE (COG2804), GspF (COG1459), GspL (COG4972), GspM (COG3166), GspN (COG6001), GspO (COG1989), GspO (COG2165), GspS (COG6002), ComE (COG4796), PulJ (COG4795), PilO (COG3167), FimV (COG3170), PilA (COG4969), PilE (COG4968), PilT (COG2805), PilV (COG4967), PilW (COG4966), PilX (COG4726), PilY1 (COG3419), PilX2 (COG6006), PilY2 (COG6005)

Pathway or system: Type II secretion/Type IV pili.
